# RNA biosynthesis > DNA-dependent RNA polymerase (Pol) complexes > Pol V catalytic components

Organism: Hordeum vulgare
Source: MapMan bin assignment (PLAZA 5.0)

RNA biosynthesis > DNA-dependent RNA polymerase (Pol) complexes > Pol V catalytic components > subunit 1 (2):
Horvu_MOREX_3H01G689400 Horvu_MOREX_6H01G153900

RNA biosynthesis > DNA-dependent RNA polymerase (Pol) complexes > Pol V catalytic components > subunit 2 (2):
Horvu_MOREX_2H01G717600, Horvu_MOREX_7H01G439800

Identifier: 15.1.5
Parent bin: RNA biosynthesis > DNA-dependent RNA polymerase (Pol) complexes
Child terms with annotated genes: RNA biosynthesis > DNA-dependent RNA polymerase (Pol) complexes > Pol V catalytic components > subunit 1 (2); RNA biosynthesis > DNA-dependent RNA polymerase (Pol) complexes > Pol V catalytic components > subunit 2 (2)
